A KEGG organism pathway
Organism: Limnospira fusiformis (Prokaryotes > Bacteria > Cyanobacteriota > Limnospira)
The steps and any description are KEGG's general ones. This genome's genes are matched to them by orthology.

Reaction sequence 1
1) D-Glucose 1-phosphate => dTDP-glucose. dTTP + D-Glucose 1-phosphate <=> Diphosphate + dTDP-glucose (R02328, EC 2.7.7.24). Catalysed by glucose-1-phosphate thymidylyltransferase: HFV01_17460.
2) dTDP-glucose => dTDP-4-oxo-6-deoxy-D-glucose. dTDP-glucose <=> dTDP-4-oxo-6-deoxy-D-glucose + H2O (R06513, EC 4.2.1.46). Catalysed by dTDP-glucose 4,6-dehydratase: rfbB (HFV01_10120).
3) dTDP-4-oxo-6-deoxy-D-glucose <=> dTDP-4-dehydro-beta-L-rhamnose (R06514, EC 5.1.3.13). Catalysed by dTDP-4-dehydrorhamnose 3,5-epimerase: rfbC (HFV01_17470), HFV01_27470, rfbC (HFV01_27480).
4) dTDP-4-dehydro-beta-L-rhamnose => dTDP-L-rhamnose. dTDP-L-rhamnose + NADP+ <=> dTDP-4-dehydro-beta-L-rhamnose + NADPH + H+ (R02777, EC 1.1.1.133). Catalysed by dTDP-4-dehydrorhamnose reductase: rfbD (HFV01_17465), HFV01_24435.

Reaction sequence 2
1) D-Fructose 6-phosphate => D-Mannose 6-phosphate. D-Mannose 6-phosphate <=> D-Fructose 6-phosphate (R00772, EC 5.3.1.8). Catalysed by mannose-6-phosphate isomerase: HFV01_04530, HFV01_30335.
2) D-Mannose 6-phosphate <=> D-Mannose 1-phosphate (R01818, EC 5.4.2.8). Catalysed by mannose-1-phosphate guanylyltransferase / phosphomannomutase: HFV01_20025.
3) D-Mannose 1-phosphate <=> GDP-mannose. GTP + D-Mannose 1-phosphate <=> Diphosphate + GDP-mannose (R00885, EC 2.7.7.13). Catalysed by mannose-1-phosphate guanylyltransferase: HFV01_25865.
4) GDP-mannose => GDP-4-dehydro-6-deoxy-D-mannose. GDP-mannose <=> GDP-4-dehydro-6-deoxy-D-mannose + H2O (R00888, EC 4.2.1.47). Catalysed by GDPmannose 4,6-dehydratase: gmd (HFV01_19375), HFV01_20550.
5) GDP-4-dehydro-6-deoxy-D-mannose => GDP-4-amino-4,6-dideoxy-alpha-D-mannose. GDP-4-amino-4,6-dideoxy-alpha-D-mannose + 2-Oxoglutarate <=> GDP-4-dehydro-6-deoxy-D-mannose + L-Glutamate (R10460, EC 2.6.1.102). Catalysed by perosamine synthetase: HFV01_27475, HFV01_27495.

Reaction sequence 3
1) UDP-N-acetyl-alpha-D-glucosamine <=> UDP-N-acetyl-D-mannosamine (R00420, EC 5.1.3.14). Catalysed by UDP-N-acetylglucosamine 2-epimerase (non-hydrolysing): wecB (HFV01_02330), wecB (HFV01_27510).
2) UDP-N-acetyl-D-mannosamine => UDP-N-acetyl-D-mannosaminouronate. UDP-N-acetyl-D-mannosamine + 2 NAD+ + H2O <=> UDP-N-acetyl-D-mannosaminouronate + 2 NADH + 2 H+ (R03317, EC 1.1.1.336). Catalysed by UDP-N-acetyl-D-mannosaminuronic acid dehydrogenase: wecC (HFV01_27545).

Reaction sequence 4 (genes listed for only part of it)
1) D-Glucose 1-phosphate <=> CDP-glucose. CTP + D-Glucose 1-phosphate <=> Diphosphate + CDP-glucose (R00956, EC 2.7.7.33). Catalysed by glucose-1-phosphate cytidylyltransferase: rfbF (HFV01_10535), rfbF (HFV01_27435).
2) CDP-glucose => CDP-4-dehydro-6-deoxy-D-glucose. CDP-glucose <=> CDP-4-dehydro-6-deoxy-D-glucose + H2O (R02426, EC 4.2.1.45). Catalysed by CDP-glucose 4,6-dehydratase: HFV01_27440.
3) CDP-4-dehydro-6-deoxy-D-glucose => CDP-4-dehydro-3,6-dideoxy-D-glucose. Reaction R03391 or R03392. No gene is listed for this step.
4) CDP-4-dehydro-3,6-dideoxy-D-glucose => CDP-abequose. CDP-4-dehydro-3,6-dideoxy-D-glucose + NADPH + H+ <=> CDP-abequose + NADP+ (R08711, EC 1.1.1.341). Catalysed by CDP-abequose synthase: HFV01_27460.

Further reactions
* UDP-glucose => UDP-glucuronate. UDP-glucose + H2O + 2 NAD+ <=> UDP-glucuronate + 2 NADH + 2 H+ (R00286, EC 1.1.1.22). Catalysed by UDPglucose 6-dehydrogenase: HFV01_08885.
* GDP-4-dehydro-6-deoxy-D-mannose => GDP-L-fucose. GDP-L-fucose + NADP+ <=> GDP-4-dehydro-6-deoxy-D-mannose + NADPH + H+ (R05692, EC 1.1.1.271). Catalysed by GDP-L-fucose synthase: HFV01_19380.
* D-Glucose 1-phosphate <=> UDP-glucose. UTP + D-Glucose 1-phosphate <=> Diphosphate + UDP-glucose (R00289, EC 2.7.7.9). Catalysed by UTP--glucose-1-phosphate uridylyltransferase: HFV01_01980.
* N-Acetyl-alpha-D-glucosamine 1-phosphate => UDP-N-acetyl-alpha-D-glucosamine. UTP + N-Acetyl-alpha-D-glucosamine 1-phosphate <=> Diphosphate + UDP-N-acetyl-alpha-D-glucosamine (R00416, EC 2.7.7.23). Catalysed by bifunctional UDP-N-acetylglucosamine pyrophosphorylase / glucosamine-1-phosphate N-acetyltransferase: glmU (HFV01_04155).

Other genes on the map
* galE (HFV01_20880): UDP-glucose 4-epimerase GalE [K01784; EC 5.1.3.2]
* HFV01_10095: NAD-dependent epimerase [K08679; EC 5.1.3.6]

Compounds on the reference map, across all species
UDP-glucose; UDP-N-acetyl-alpha-D-glucosamine; UDP-alpha-D-galactose; D-Fructose 6-phosphate; GDP-mannose; D-Glucose 1-phosphate; CMP-N-acetylneuraminate; UDP-glucuronate; UDP-N-acetyl-D-galactosamine; N-Acetylneuraminate; D-Mannose 6-phosphate; GDP-L-fucose; CDP-glucose; UDP-D-galacturonate; D-Mannose 1-phosphate; N-Acetyl-D-mannosamine; dTDP-4-dehydro-beta-L-rhamnose; dTDP-glucose; UDP-N-acetyl-D-mannosamine; CDP-4-dehydro-6-deoxy-D-glucose; GDP-4-dehydro-6-deoxy-D-mannose; CDP-abequose; UDP-L-iduronate; GDP-6-deoxy-D-talose; GDP-6-deoxy-D-mannose; dTDP-6-deoxy-beta-L-talose; dTDP-L-rhamnose; CDP-3,6-dideoxy-D-glucose; CDP-3,6-dideoxy-D-mannose; UDP-alpha-D-galactofuranose; dTDP-4-amino-4,6-dideoxy-D-glucose; CDP-4-dehydro-3,6-dideoxy-D-glucose; dTDP-4-amino-4,6-dideoxy-D-galactose; N-Acetyl-alpha-D-glucosamine 1-phosphate; UDP-N-acetyl-2-amino-2-deoxy-D-glucuronate; UDP-2-acetamido-4-dehydro-2,6-dideoxyglucose; UDP-2-acetamido-4-amino-2,4,6-trideoxy-alpha-D-glucose; dTDP-4-acetamido-4,6-dideoxy-D-glucose; UDP-N-acetyl-D-mannosaminouronate; dTDP-D-fucose; dTDP-4-oxo-6-deoxy-D-glucose; dTDP-3-oxo-6-deoxy-D-glucose; dTDP-3-amino-3,6-dideoxy-D-glucose; UDP-N-acetyl-D-galactosaminuronic acid; CDP-4-dehydro-3,6-dideoxy-D-glucose epimer; CDP-ascarylose; UDP-2,3-diacetamido-2,3-dideoxy-alpha-D-glucuronate; UDP-2,3-diacetamido-2,3-dideoxy-alpha-D-mannuronate; UDP-2-acetamido-2,6-dideoxy-beta-L-arabino-hexos-4-ulose; dTDP-3-amino-3,6-dideoxy-alpha-D-galactopyranose; dTDP-3-dehydro-6-deoxy-alpha-D-galactopyranose; UDP-4-amino-4,6-dideoxy-N-acetyl-beta-L-altrosamine; UDP-2,4-bis(acetamido)-2,4,6-trideoxy-beta-L-altropyranose; 2,4-Bis(acetamido)-2,4,6-trideoxy-beta-L-altropyranose; Pseudaminic acid; CMP-pseudaminic acid; dTDP-3-acetamido-3,6-dideoxy-alpha-D-galactopyranose; UDP-2-acetamido-3-amino-2,3-dideoxy-alpha-D-glucuronate; UDP-2-acetamido-2-deoxy-alpha-D-ribo-hex-3-uluronate; dTDP-4-acetamido-4,6-dideoxy-alpha-D-galactose; GDP-4-dehydro-3,6-dideoxy-alpha-D-mannose; GDP-beta-L-colitose; GDP-4-amino-4,6-dideoxy-alpha-D-mannose; GDP-4-acetamido-4,6-dideoxy-alpha-D-mannose; dTDP-alpha-D-fucofuranose; UDP-2-acetamido-2,6-dideoxy-beta-L-talose; UDP-2-acetamido-2,6-dideoxy-beta-L-lyxo-4-hexulose; UDP-N-acetyl-beta-L-fucosamine; UDP-2-acetamido-2-deoxy-alpha-D-galacturonamide; UDP-2,3-dideoxy-2-acetamido-3-acetamidino-alpha-D-mannuronic acid; UDP-2-acetamido-4-(D-alanylamino)-2,4,6-trideoxy-alpha-D-glucopyranose; UDP-2-acetamido-4-(D-alanylamino)-2,4,6-trideoxy-alpha-D-mannopyranose; 2-Acetamido-4-(D-alanylamino)-2,4,6-trideoxy-D-mannopyranose; 5-N-Acetyl-7-N-(D-alanyl)-legionaminic acid; CMP-5-N-acetyl-7-N-(D-alanyl)-legionaminic acid; UDP-2,4-diacetamido-2,4,6-trideoxy-beta-L-idose; UDP-2,4-diacetamido-2,4,6-trideoxy-beta-L-gulose; 2,4-Diacetamido-2,4,6-trideoxy-beta-L-gulose; 5,7-Diacetamido-3,5,7,9-tetradeoxy-L-glycero-D-galacto-non-2-ulosonic acid; CMP-5,7-diacetamido-3,5,7,9-tetradeoxy-L-glycero-D-galacto-non-2-ulosonic acid; dTDP-3-acetamido-3,6-dideoxy-alpha-D-glucose; UDP-2-acetamido-2,6-dideoxy-beta-L-mannose; UDP-2-acetamido-2,6-dideoxy-beta-L-glucose; UDP-2-acetamido-2,6-dideoxy-alpha-D-galactose; UDP-2-acetamido-2,6-dideoxy-alpha-D-glucose; UDP-2,6-dideoxy-2-acetamidino-beta-L-galactose; UDP-4-amino-4,6-dideoxy-N-acetyl-beta-L-idosamine; GDP-N-formyl-alpha-D-perosamine; UDP-2-acetamido-4-amino-2,4,6-trideoxy-D-galactose; UDP-2-acetamido-2-deoxy-L-altruronic acid

The pathway described above: O-Antigen nucleotide sugar biosynthesis - Limnospira fusiformis
KEGG pathway lfs00541
Class: Metabolism > Glycan biosynthesis and metabolism

The O-antigen is a repetitive glycan polymer with a repeat unit of two to six sugar residues, and comprises the outermost and immunogenic domain of the lipopolysaccharide (map00540). Most of the sugar residues are derived from nucleotide sugars and the genes for their biosynthesis seem to be well conserved among Gram-negative bacterial species. They include UDP-sugars synthesized from Glc-1P via UDP-Glc or from GlcNAc-1P via UDP-GlcNAc, GDP-sugars synthesized from Fru-6P via GDP-Man, and dTDP-sugars and CDP-sugars synthesized from Glc-1P via dTDP-Glc and CDP-Glc, respectively. CMP-sugars are also synthesized from UDP-GlcNAc. The O-antigen nucleotide sugar biosynthesis genes often form gene clusters with glycosyltransferase genes and other processing genes such as for translocation and polymerization.

Modules complete in this genome
* dTDP-L-Rha biosynthesis, Glc-1P => dTDP-L-Rha (M00793)
* GDP-L-Fuc biosynthesis, GDP-Man => GDP-L-Fuc (M01016)
* GDP-D-Rha4N biosynthesis, Fru-6P => GDP-D-Rha4N (M01006)
* UDP-ManNAcA biosynthesis, UDP-GlcNAc => UDP-ManNAcA (M01014)

Related pathways
* Amino sugar and nucleotide sugar metabolism
